Organism: Pisum sativum
Source: MapMan bin assignment (PLAZA 5.0)

Prospindle assembly factor (1):
Psat0s3446g0040

Centromere assembly maintenance (10):
Psat0s1206g0080, Psat0s2930g0080, Psat2g132080, Psat2g132120, Psat2g146680, Psat2g176760, Psat4g139880, Psat4g139920, Psat4g149680, Psat6g230520

Kinetochore proteins (8):
Psat1g170240, Psat1g170680, Psat3g124240, Psat4g044400, Psat4g059160, Psat4g095560, Psat4g139520, Psat7g062000

Microtubule destabilizing motor protein (4):
Psat4g026880, Psat5g298480, Psat1g042240, Psat1g154560

MapMan bin: Cell cycle organisation > mitosis and meiosis > chromosome segregation
Identifier: 13.3.2
Parent bin: Cell cycle organisation > mitosis and meiosis
Child terms with annotated genes: Cell cycle organisation > mitosis and meiosis > chromosome segregation > prospindle assembly factor (TPX2) (1); Cell cycle organisation > mitosis and meiosis > chromosome segregation > centromere assembly and maintenance (10); Cell cycle organisation > mitosis and meiosis > chromosome segregation > kinetochore proteins (8); Cell cycle organisation > mitosis and meiosis > chromosome segregation > microtubule destabilizing motor protein (Kinesin-13) (4)
